Organism: Thermacetogenium phaeum DSM 12270. Proteins placed by automatic annotation (unreviewed entries).

Member: glycerol-3-phosphate dehydrogenase [NAD(P)(+)] (EC 1.1.1.94); glycerol-3-phosphate dehydrogenase (NAD(+)) (EC 1.1.1.8). Genes: gpsA (Tph_c15580, K4LFX4)
  sn-glycerol 3-phosphate + NAD(+) = dihydroxyacetone phosphate + NADH + H(+) [RHEA:11092]
  sn-glycerol 3-phosphate + NADP(+) = dihydroxyacetone phosphate + NADPH + H(+) [RHEA:11096]

Pathway: glycerophospholipid metabolism (membrane lipid metabolism) in Thermacetogenium phaeum DSM 12270.
